Organism: Lepisosteus oculatus. Proteins placed by automatic annotation (unreviewed entries).

Sub-pathway: S-methyl-5-thio-alpha-D-ribose 1-phosphate from S-methyl-5'-thioadenosine (phosphorylase route)
Step 1 of 1: S-methyl-5'-thioadenosine phosphorylase (EC 2.4.2.28). Genes: MTAP (W5N7E8)
  S-methyl-5'-thioadenosine + phosphate = 5-(methylsulfanyl)-alpha-D-ribose 1-phosphate + adenine [RHEA:11852]

Sub-pathway: L-methionine from S-methyl-5-thio-alpha-D-ribose 1-phosphate
Step 2 of 6: methylthioribulose 1-phosphate dehydratase (EC 4.2.1.109). Genes: APIP (W5LZG7)
  5-(methylsulfanyl)-D-ribulose 1-phosphate = 5-methylsulfanyl-2,3-dioxopentyl phosphate + H2O [RHEA:15549]
Step 3 of 6: acireductone synthase (EC 3.1.3.77). Genes: ENOPH1 (W5MXN2)
  5-methylsulfanyl-2,3-dioxopentyl phosphate + H2O = 1,2-dihydroxy-5-(methylsulfanyl)pent-1-en-3-one + phosphate [RHEA:21700]
Step 5 of 6: acireductone dioxygenase (Ni(2+)-requiring) (EC 1.13.11.53); acireductone dioxygenase (Fe(2+)-requiring) (EC 1.13.11.54). Genes: ADI1 (W5NKX2)
  1,2-dihydroxy-5-(methylsulfanyl)pent-1-en-3-one + O2 = 3-(methylsulfanyl)propanoate + CO + formate + 2 H(+) [RHEA:14161]
  1,2-dihydroxy-5-(methylsulfanyl)pent-1-en-3-one + O2 = 4-methylsulfanyl-2-oxobutanoate + formate + 2 H(+) [RHEA:24504]
Step 5 of 6: acireductone dioxygenase (Fe(2+)-requiring) (EC 1.13.11.54); acireductone dioxygenase (Ni(2+)-requiring) (EC 1.13.11.53). Genes: ADI1 (W5NKX3)
  1,2-dihydroxy-5-(methylsulfanyl)pent-1-en-3-one + O2 = 4-methylsulfanyl-2-oxobutanoate + formate + 2 H(+) [RHEA:24504]
  1,2-dihydroxy-5-(methylsulfanyl)pent-1-en-3-one + O2 = 3-(methylsulfanyl)propanoate + CO + formate + 2 H(+) [RHEA:14161]

Pathway: L-methionine biosynthesis via salvage pathway (amino-acid biosynthesis) in Lepisosteus oculatus.
